Riboflavin biosynthesis in Staphylococcus carnosus subsp. carnosus TM300

Class: Cofactor biosynthesis. Proteins placed by automatic annotation (unreviewed entries).

Sub-pathway: 2-hydroxy-3-oxobutyl phosphate from D-ribulose 5-phosphate
Step 1 of 1: 3,4-dihydroxy-2-butanone-4-phosphate synthase (EC 4.1.99.12); GTP cyclohydrolase II (EC 3.5.4.25). Genes: ribA (Sca_1373, B9DN30)
  D-ribulose 5-phosphate = (2S)-2-hydroxy-3-oxobutyl phosphate + formate + H(+) [RHEA:18457]
  GTP + 4 H2O = 2,5-diamino-6-hydroxy-4-(5-phosphoribosylamino)-pyrimidine + formate + 2 phosphate + 3 H(+) [RHEA:23704]

Sub-pathway: 5-amino-6-(D-ribitylamino)uracil from GTP
Step 2 of 4: diaminohydroxyphosphoribosylaminopyrimidine deaminase (EC 3.5.4.26); 5-amino-6-(5-phosphoribosylamino)uracil reductase (EC 1.1.1.193). Genes: ribD (Sca_1375, B9DN32)
  2,5-diamino-6-hydroxy-4-(5-phosphoribosylamino)-pyrimidine + H2O + H(+) = 5-amino-6-(5-phospho-D-ribosylamino)uracil + NH4(+) [RHEA:21868]
  5-amino-6-(5-phospho-D-ribitylamino)uracil + NADP(+) = 5-amino-6-(5-phospho-D-ribosylamino)uracil + NADPH + H(+) [RHEA:17845]
